Organism: Nitrosopumilus maritimus SCM1, genome GCF_000018465.1 (Nitrososphaerota); 4 of 7 orthologous groups of one pathway present.

- SsuD, Pyrimidine monooxygenase RutA (COG2141; EC 1.14.99.46): NMAR_RS04500 (WP_012215225.1, 321 aa), NMAR_RS05945 (WP_012215492.1, 368 aa)
  (1) uracil + FMNH2 + NADH + O2 = (Z)-3-ureidoacrylate + FMN + NAD(+) + H2O + H(+). (2) thymine + FMNH2 + NADH + O2 = (Z)-2-methylureidoacrylate + FMN + NAD(+) + H2O + H(+)
- RidA, Enamine deaminase RidA (COG0251; EC 3.5.99.10): NMAR_RS05845 (WP_012215475.1, 151 aa)
  (1) 2-iminobutanoate + H2O = 2-oxobutanoate + NH4(+). (2) 2-iminopropanoate + H2O = pyruvate + NH4(+)
- NfnB, Malonic semialdehyde reductase (COG0778; EC 1.1.1.298): NMAR_RS01915 (WP_012214743.1, 200 aa), NMAR_RS03805 (WP_012215092.1, 215 aa), NMAR_RS05415 (WP_148680123.1, 322 aa), NMAR_RS07270 (WP_012215740.1, 214 aa), NMAR_RS09070 (WP_012216078.1, 213 aa), NMAR_RS09280 (WP_012216118.1, 236 aa)
  3-hydroxypropanoate + NADP(+) = 3-oxopropanoate + NADPH + H(+)
- YdfG, 3-hydroxy acid dehydrogenase (COG4221; 1.1.1.298;EC 1.1.1.381): NMAR_RS09540 (WP_012216168.1, 246 aa)
  3-hydroxypropanoate + NADP(+) = 3-oxopropanoate + NADPH + H(+); L-allo-threonine + NADP(+) = aminoacetone + CO2 + NADPH
Not found in this genome: PncA (COG1335), RutF (COG1853), UraA (COG2233)

Pathway or system: Pyrimidine degradation.
